Glycosaminoglycan biosynthesis - keratan sulfate - Actinia tenebrosa (Australian red waratah sea anemone)
KEGG pathway aten00533
Organism: Actinia tenebrosa (Australian red waratah sea anemone) (Eukaryotes > Animals > other Eumetazoa > Cnidarians)
Genes are placed on KEGG's reference pathway by orthology. The organism may not use every step.
Class: Metabolism > Glycan biosynthesis and metabolism

## Genes
* 116300810: alpha-(1,6)-fucosyltransferase-like [K00717; EC 2.4.1.68]
* 116302925: carbohydrate sulfotransferase 1-like [K01022; EC 2.8.2.21]
* 116295018: carbohydrate sulfotransferase 1-like [K01022; EC 2.8.2.21]
* 116303806: carbohydrate sulfotransferase 1-like [K01022; EC 2.8.2.21]
* 116303822: carbohydrate sulfotransferase 5-like [K01022; EC 2.8.2.21]
* 116306891: carbohydrate sulfotransferase 1-like [K01022; EC 2.8.2.21]
* 116297323: carbohydrate sulfotransferase 3-like [K04745; EC 2.8.2.-]
